AGORA2 Blautia luti ERR1022379: Ubiquinone and other terpenoid-quinone biosynthesis
Organism: Blautia luti ERR1022379
13 reactions and 1 gene.

1. Chorismate pyruvate lyase, EC 4.1.3.40
   chorismate -> 4-hydroxybenzoate + Pyruvate  (cytosol)
   MetaNetX MNXR1161

2. Hydroxybenzoate octaprenyltransferase, EC 2.5.1.39
   4-hydroxybenzoate + all-trans-Octaprenyl diphosphate -> 3-Octaprenyl-4-hydroxybenzoate + Diphosphate  (cytosol)
   MetaNetX MNXR55621

3. Octaprenyl-hydroxybenzoate decarboxylase, EC 4.1.1.-
   3-Octaprenyl-4-hydroxybenzoate + H+ -> 2-Octaprenylphenol + CO2  (cytosol)
   Genes: ERR1022379.contigs.RAST.CDS.243
   MetaNetX MNXR3978

4. 2-Octaprenylphenol hydroxylase (anaerobic)
   2-Octaprenylphenol + 2 ATP + 3 H2O + NAD+ -> 2-Octaprenyl-6-hydroxyphenol + 2 ADP + 3 H+ + NADH + 2 phosphate  (cytosol)
   MetaNetX MNXR3981

5. 2-octaprenyl-6-hydroxyphenol methylase, EC 2.1.1.222, 2.1.1.64
   2-Octaprenyl-6-hydroxyphenol + S-Adenosyl-L-methionine -> 2-Octaprenyl-6-methoxyphenol + S-Adenosyl-L-homocysteine + H+  (cytosol)
   MetaNetX MNXR3953

6. 2-octaprenyl-6-methoxyphenol hydroxylase (anaerobic), EC 1.14.13.-
   2-Octaprenyl-6-methoxyphenol + 2 ATP + 3 H2O + NAD+ -> 2-Octaprenyl-6-methoxy-1,4-benzoquinol + 2 ADP + 3 H+ + NADH + 2 phosphate  (cytosol)

7. 2-Octaprenyl-6-methoxy-benzoquinol methylase, EC 2.1.1.201
   2-Octaprenyl-6-methoxy-1,4-benzoquinol + S-Adenosyl-L-methionine -> 2-Octaprenyl-3-methyl-6-methoxy- 1,4-benzoquinol + S-Adenosyl-L-homocysteine + H+  (cytosol)
   MetaNetX MNXR69584

8. 2-Octaprenyl-3-methyl-6-methoxy-1,4-benzoquinol hydroxylase (anaerobic), EC 1.14.13.-
   2-Octaprenyl-3-methyl-6-methoxy- 1,4-benzoquinol + 2 ATP + 3 H2O + NAD+ -> 2-Octaprenyl-3-methyl-5-hydroxy-6-methoxy-1,4-benzoquinol + 2 ADP + 3 H+ + NADH + 2 phosphate  (cytosol)
   MetaNetX MNXR69587

9. 3-Dimethylubiquinonol 3-methyltransferase, EC 2.1.1.64
   2-Octaprenyl-3-methyl-5-hydroxy-6-methoxy-1,4-benzoquinol + S-Adenosyl-L-methionine -> S-Adenosyl-L-homocysteine + H+ + Ubiquinol-8  (cytosol)
   MetaNetX MNXR1632

10. S-adenosylmethione:2-demthylmenaquinone methyltransferase (menaquinone 7), reversed, EC 2.1.1.163
   S-Adenosyl-L-homocysteine + H+ + Menaquinone 7 -> 2-Demethylmenaquinone 7 + S-Adenosyl-L-methionine  (cytosol)
   MetaNetX MNXR81103

11. 1,4-dihydroxy-2-naphthoate polyprenyltransferase, EC 2.5.1.74
   2-Demethylmenaquinone 7 + CO2 + NADH + Diphosphate -> 1,4-Dihydroxy-2-naphthoate + all-trans-Heptaprenyl diphosphate + NAD+  (cytosol)
   MetaNetX MNXR79883

12. 1,4-dihydroxy-2-naphthoate octaprenyltransferase, EC 2.5.1.74
   1,4-Dihydroxy-2-naphthoate + H+ + all-trans-Octaprenyl diphosphate -> 2-Demethylmenaquinol 8 + CO2 + Diphosphate  (cytosol)
   MetaNetX MNXR55224

13. S-adenosylmethione:2-demthylmenaquinole methyltransferase (menaquinone 8), EC 2.1.1.163
   2-Demethylmenaquinol 8 + S-Adenosyl-L-methionine -> S-Adenosyl-L-homocysteine + H+ + Menaquinol 8  (cytosol)
   MetaNetX MNXR710